Lipoprotein biosynthesis (diacylglyceryl transfer) in Anoxybacillus thermarum

Class: Protein modification. Proteins placed by automatic annotation (unreviewed entries).

Member: phosphatidylglycerol--prolipoprotein diacylglyceryl transferase (EC 2.5.1.145). Genes: lgt (LH47_00730, A0A0D0QAU8), lgt (LH47_02688, A0A0D0QUT0)
  L-cysteinyl-[prolipoprotein] + a 1,2-diacyl-sn-glycero-3-phospho-(1'-sn-glycerol) = an S-1,2-diacyl-sn-glyceryl-L-cysteinyl-[prolipoprotein] + sn-glycerol 1-phosphate + H(+) [RHEA:56712]
